Staphylococcus aureus I37

Carbohydrate-active enzymes of this genome, by CAZy family (locus or protein name [GenBank protein]).
Taxonomy ID: 1280
Lineage: cellular organisms; Bacteria; Bacillati; Bacillota; Bacilli; Caryophanales; Staphylococcaceae; Staphylococcus
Glycoside Hydrolases (GH) in 14 proteins; GlycosylTransferases (GT) in 22 proteins; Polysaccharide Lyases (PL) in 1 proteins; Carbohydrate Esterases (CE) in 2 proteins; Carbohydrate-Binding Modules (CBM) in 6 proteins

GH1
  JMD94_04880 [QSU45070.1]
  JMD94_01015 (LacG) [QSU44354.1]
GH13
  JMD94_05945 (TreC) [QSU45263.1]
  JMD94_10965 [QSU43693.1]
GH32
  JMD94_00180 [QSU44212.1]
GH73
  JMD94_12310 [QSU43951.1]
  JMD94_01615 [QSU44469.1]
  JMD94_08580 [QSU43241.1]
  JMD94_03445 [QSU44807.1]
GH170
  JMD94_04520 [QSU45000.1]
GHnc
  JMD94_03025 (IsaA) [QSU44726.1]
  JMD94_04065 [QSU44918.1]
  JMD94_13520 [QSU44136.1]
  JMD94_00485 (SceD) [QSU44265.1]
GT2
  JMD94_04840 (TarS) [QSU45062.1]
  JMD94_02995 (CrtQ) [QSU44721.1]
  JMD94_07260 (CsbB) [QSU42988.1]
  JMD94_06935 [QSU42924.1]
  JMD94_03555 (PgaC) [QSU44827.1]
GT4
  JMD94_06510 [QSU45352.1]
  JMD94_04370 (Cap8L) [QSU44974.1]
  JMD94_04210 [QSU44946.1]
  JMD94_10705 (BshA) [QSU43642.1]
  JMD94_08490 [QSU43223.1]
  JMD94_06515 [QSU45353.1]
  JMD94_04355 [QSU44971.1]
  JMD94_03465 (GtfA) [QSU44811.1]
GT8
  JMD94_03460 (GtfB) [QSU44810.1]
GT26
  JMD94_06915 [QSU42920.1]
GT28
  JMD94_08375 [QSU43204.1]
  JMD94_10500 [QSU43604.1]
GT51
  JMD94_12065 [QSU43904.1]
  JMD94_13045 (SgtB) [QSU44051.1]
  JMD94_10660 [QSU43633.1]
GT119
  JMD94_08885 (FtsW) [QSU43301.1]
  JMD94_00430 [QSU44254.1]
PL8
  JMD94_01090 (HysA) [QSU44369.1]
CE4
  JMD94_03565 (IcaB) [QSU44829.1]
CE9
  JMD94_07245 (NagA) [QSU42985.1]
CBM50
  JMD94_07535 [QSU43042.1]
  JMD94_10825 (EbpS) [QSU43666.1]
  JMD94_04110 (SpA) [QSU44926.1]
  JMD94_09570 [QSU43433.1]
CBM50+CBM50
  JMD94_07060 [QSU42949.1]
CBM50+CBM50+CBM50
  JMD94_05890 (AaA) [QSU45253.1]